A KEGG organism pathway
Organism: Hymenobacter oligotrophus (Prokaryotes > Bacteria > Bacteroidota > Hymenobacter)
Genes are placed on KEGG's reference pathway by orthology. The organism may not use every step.

## Reaction sequence 1
(1) Acetyl-CoA + Oxaloacetate <=> Citrate. Citrate + CoA <=> Acetyl-CoA + H2O + Oxaloacetate (R00351, EC 2.3.3.1). Catalysed by citrate synthase: D3Y59_04820.
(2) Citrate <=> Isocitrate. Citrate <=> cis-Aconitate + H2O (R01325, EC 4.2.1.3). Catalysed by aconitate hydratase A / 2-methylisocitrate dehydratase: D3Y59_07685. Then: Isocitrate <=> cis-Aconitate + H2O (R01900, EC 4.2.1.3). Catalysed by aconitate hydratase A / 2-methylisocitrate dehydratase: D3Y59_07685. Alternatively: Citrate <=> Isocitrate (R01324, EC 4.2.1.3). Catalysed by aconitate hydratase A / 2-methylisocitrate dehydratase: D3Y59_07685.
(3) Isocitrate => 2-Oxoglutarate. Isocitrate + NADP+ <=> Oxalosuccinate + NADPH + H+ (R01899, EC 1.1.1.42). Catalysed by isocitrate dehydrogenase: D3Y59_06355, D3Y59_09885. Then: Oxalosuccinate <=> 2-Oxoglutarate + CO2 (R00268, EC 1.1.1.42). Catalysed by isocitrate dehydrogenase: D3Y59_06355, D3Y59_09885. Alternatively: Isocitrate + NADP+ <=> 2-Oxoglutarate + CO2 + NADPH + H+ (R00267, EC 1.1.1.42). Catalysed by isocitrate dehydrogenase: D3Y59_06355, D3Y59_09885. Alternatively: Isocitrate + NAD+ <=> 2-Oxoglutarate + CO2 + NADH + H+ (R00709, EC 1.1.1.41). Catalysed by isocitrate dehydrogenase (NAD+): D3Y59_13965.
(4) 2-Oxoglutarate + Enzyme N6-(lipoyl)lysine => [Dihydrolipoyllysine-residue succinyltransferase] S-succinyldihydrolipoyllysine. 2-Oxoglutarate + Thiamin diphosphate <=> 3-Carboxy-1-hydroxypropyl-ThPP + CO2 (R00621, EC 1.2.4.2). Catalysed by 2-oxoglutarate dehydrogenase E1 component: D3Y59_11785. Then: 3-Carboxy-1-hydroxypropyl-ThPP + Enzyme N6-(lipoyl)lysine <=> [Dihydrolipoyllysine-residue succinyltransferase] S-succinyldihydrolipoyllysine + Thiamin diphosphate (R03316, EC 1.2.4.2). Catalysed by 2-oxoglutarate dehydrogenase E1 component: D3Y59_11785. Alternatively: 2-Oxoglutarate + Enzyme N6-(lipoyl)lysine <=> [Dihydrolipoyllysine-residue succinyltransferase] S-succinyldihydrolipoyllysine + CO2 (R01700, EC 1.2.4.2). Catalysed by 2-oxoglutarate dehydrogenase E1 component: D3Y59_11785.
(5) [Dihydrolipoyllysine-residue succinyltransferase] S-succinyldihydrolipoyllysine <=> Succinyl-CoA + Enzyme N6-(dihydrolipoyl)lysine. Succinyl-CoA + Enzyme N6-(dihydrolipoyl)lysine <=> CoA + [Dihydrolipoyllysine-residue succinyltransferase] S-succinyldihydrolipoyllysine (R02570, EC 2.3.1.61). Catalysed by 2-oxoglutarate dehydrogenase E2 component (dihydrolipoamide succinyltransferase): D3Y59_05410, odhB (D3Y59_11780).
(6) Enzyme N6-(dihydrolipoyl)lysine <=> Enzyme N6-(lipoyl)lysine. Enzyme N6-(dihydrolipoyl)lysine + NAD+ <=> Enzyme N6-(lipoyl)lysine + NADH + H+ (R07618, EC 1.8.1.4). Catalysed by dihydrolipoyl dehydrogenase: lpdA (D3Y59_08060), lpdA (D3Y59_11685).
(7) Succinyl-CoA <=> Succinate. ATP + Succinate + CoA <=> ADP + Orthophosphate + Succinyl-CoA (R00405, EC 6.2.1.5). Catalysed by succinyl-CoA synthetase alpha subunit: sucD (D3Y59_09750); succinyl-CoA synthetase beta subunit: D3Y59_07475.
(8) Succinate <=> Fumarate. Quinone + Succinate <=> Hydroquinone + Fumarate (R02164, EC 1.3.5.1). Catalysed by succinate dehydrogenase flavoprotein subunit: D3Y59_07745; succinate dehydrogenase iron-sulfur subunit: D3Y59_07750; succinate dehydrogenase cytochrome b subunit: D3Y59_07740.
(9) Fumarate <=> (S)-Malate. (S)-Malate <=> Fumarate + H2O (R01082, EC 4.2.1.2). Catalysed by fumarate hydratase, class II: fumC (D3Y59_13115).
(10) (S)-Malate => Oxaloacetate. (S)-Malate + NAD+ <=> Oxaloacetate + NADH + H+ (R00342, EC 1.1.1.37). Catalysed by malate dehydrogenase: mdh (D3Y59_08930). Alternatively: (S)-Malate + Quinone <=> Oxaloacetate + Hydroquinone (R00361, EC 1.1.5.4). Catalysed by malate dehydrogenase (quinone): D3Y59_06995.

## Reaction sequence 2
(1) Pyruvate + Thiamin diphosphate => 2-(alpha-Hydroxyethyl)thiamine diphosphate. Pyruvate + Thiamin diphosphate <=> 2-(alpha-Hydroxyethyl)thiamine diphosphate + CO2 (R00014, EC 1.2.4.1). Catalysed by pyruvate dehydrogenase E1 component subunit alpha: pdhA (D3Y59_13660); pyruvate dehydrogenase E1 component subunit beta: D3Y59_06125.
(2) 2-(alpha-Hydroxyethyl)thiamine diphosphate + Enzyme N6-(lipoyl)lysine <=> [Dihydrolipoyllysine-residue acetyltransferase] S-acetyldihydrolipoyllysine + Thiamin diphosphate (R03270, EC 1.2.4.1). Catalysed by pyruvate dehydrogenase E1 component subunit alpha: pdhA; pyruvate dehydrogenase E1 component subunit beta: D3Y59_06125.
(3) [Dihydrolipoyllysine-residue acetyltransferase] S-acetyldihydrolipoyllysine <=> Acetyl-CoA + Enzyme N6-(dihydrolipoyl)lysine. Acetyl-CoA + Enzyme N6-(dihydrolipoyl)lysine <=> CoA + [Dihydrolipoyllysine-residue acetyltransferase] S-acetyldihydrolipoyllysine (R02569, EC 2.3.1.12). Catalysed by pyruvate dehydrogenase E2 component (dihydrolipoyllysine-residue acetyltransferase): D3Y59_01615.
  Alternative to steps 1-3: Pyruvate => Acetyl-CoA. Pyruvate + CoA + NAD+ <=> Acetyl-CoA + CO2 + NADH + H+ (R00209, EC 1.2.1.104). Catalysed by pyruvate dehydrogenase E1 component subunit alpha: pdhA; pyruvate dehydrogenase E1 component subunit beta: D3Y59_06125; dihydrolipoyl dehydrogenase: lpdA; pyruvate dehydrogenase E2 component (dihydrolipoyllysine-residue acetyltransferase): D3Y59_01615.
(4) Enzyme N6-(dihydrolipoyl)lysine <=> Enzyme N6-(lipoyl)lysine. Reaction R07618 (lpdA), as in step 6 of reaction sequence 1.

## Further reactions
  Oxaloacetate => Phosphoenolpyruvate. ATP + Oxaloacetate <=> ADP + Phosphoenolpyruvate + CO2 (R00341, EC 4.1.1.49). Catalysed by phosphoenolpyruvate carboxykinase (ATP): pckA (D3Y59_03780).
  Pyruvate => Oxaloacetate. ATP + Pyruvate + HCO3- <=> ADP + Orthophosphate + Oxaloacetate (R00344, EC 6.4.1.1). Catalysed by pyruvate carboxylase: D3Y59_06555.

Name of this pathway: Citrate cycle (TCA cycle) - Hymenobacter oligotrophus
KEGG pathway hyh00020
Class: Metabolism > Carbohydrate metabolism

The citrate cycle (TCA cycle, Krebs cycle) is an important aerobic pathway for the final steps of the oxidation of carbohydrates and fatty acids. The cycle starts with acetyl-CoA, the activated form of acetate, derived from glycolysis and pyruvate oxidation for carbohydrates and from beta oxidation of fatty acids. The two-carbon acetyl group in acetyl-CoA is transferred to the four-carbon compound of oxaloacetate to form the six-carbon compound of citrate. In a series of reactions two carbons in citrate are oxidized to CO2 and the reaction pathway supplies NADH for use in the oxidative phosphorylation and other metabolic processes. The pathway also supplies important precursor metabolites including 2-oxoglutarate. At the end of the cycle the remaining four-carbon part is transformed back to oxaloacetate. According to the genome sequence data, many organisms seem to lack genes for the full cycle, but contain genes for specific segments.

## Modules complete in this genome
  Citrate cycle, first carbon oxidation, oxaloacetate => 2-oxoglutarate (M00010)
  Citrate cycle, second carbon oxidation, 2-oxoglutarate => oxaloacetate (M00011)
  Gluconeogenesis, oxaloacetate => fructose-6P (M00003)
  Citrate cycle (TCA cycle, Krebs cycle) (M00009)
  Pyruvate oxidation, pyruvate => acetyl-CoA (M00307)
